L-methionine biosynthesis via salvage pathway in Litorilituus sediminis

Class: Amino-acid biosynthesis. Proteins placed by automatic annotation (unreviewed entries).

Sub-pathway: S-methyl-5-thio-alpha-D-ribose 1-phosphate from S-methyl-5'-thioadenosine (hydrolase route)
Step 1 of 2: adenosylhomocysteine nucleosidase (EC 3.2.2.9); methylthioadenosine nucleosidase (EC 3.2.2.16). Genes: mtnN (EMK97_10030, A0A4P6P8Y3)
  S-methyl-5'-thioadenosine + H2O = 5-(methylsulfanyl)-D-ribose + adenine [RHEA:13617]
  S-adenosyl-L-homocysteine + H2O = S-(5-deoxy-D-ribos-5-yl)-L-homocysteine + adenine [RHEA:17805]
  5'-deoxyadenosine + H2O = 5-deoxy-D-ribose + adenine [RHEA:29859]
